Cellular respiration > oxidative phosphorylation > cytochrome c oxidase complex
Zoysia japonica ssp. nagirizaki, MapMan bin assignment (PLAZA 5.0)

Identifier: 2.4.5
Parent bin: Cellular respiration > oxidative phosphorylation
Child terms with annotated genes: Cellular respiration > oxidative phosphorylation > cytochrome c oxidase complex > core components (13); Cellular respiration > oxidative phosphorylation > cytochrome c oxidase complex > accessory assembly components (12)

Cellular respiration > oxidative phosphorylation > cytochrome c oxidase complex > core components (13):
- Zjn_sc00088.1.g00430.1.sm.mkhc
- Zjn_sc00013.1.g05720.1.sm.mkhc
- Zjn_sc00128.1.g00430.1.sm.mkhc
- Zjn_sc00004.1.g03510.1.sm.mkhc
- Zjn_sc00036.1.g02480.1.sm.mkhc
- Zjn_sc00014.1.g05860.1.sm.mkhc
- Zjn_sc00075.1.g00210.1.sm.mk
- Zjn_sc00011.1.g05480.1.am.mk
- Zjn_sc04327.1.g00010.1.am.mk
- Zjn_sc00038.1.g02110.1.sm.mkhc
- Zjn_sc00153.1.g00330.1.sm.mkhc
- Zjn_sc00037.1.g00350.1.sm.mkhc
- Zjn_sc00017.1.g00860.1.sm.mkhc

Cellular respiration > oxidative phosphorylation > cytochrome c oxidase complex > accessory assembly components (12):
- Zjn_sc00013.1.g02440.1.sm.mkhc
- Zjn_sc00045.1.g03710.1.sm.mkhc
- Zjn_sc00037.1.g04220.1.sm.mkhc
- Zjn_sc00003.1.g09030.1.cf.mkhc
- Zjn_sc00003.1.g03930.1.sm.mkhc
- Zjn_sc00018.1.g07350.1.am.mkhc
- Zjn_sc00039.1.g04820.1.sm.mkhc
- Zjn_sc00013.1.g08940.1.am.mk
- Zjn_sc00014.1.g08930.1.am.mk
- Zjn_sc00066.1.g02100.1.am.mkhc
- Zjn_sc00014.1.g02240.1.sm.mkhc
- Zjn_sc00023.1.g02720.1.sm.mkhc
